L-leucine biosynthesis in Zhengella mangrovi

Class: Amino-acid biosynthesis. Proteins placed by automatic annotation (unreviewed entries).

Sub-pathway: L-leucine from 3-methyl-2-oxobutanoate
Step 1 of 4: 2-isopropylmalate synthase (EC 2.3.3.13). Genes: leuA (CSC94_09835, A0A2G1QPE3)
  3-methyl-2-oxobutanoate + acetyl-CoA + H2O = (2S)-2-isopropylmalate + CoA + H(+) [RHEA:21524]
Step 2 of 4: 3-isopropylmalate dehydratase (EC 4.2.1.33). Genes: leuC (CSC94_00540, A0A2G1QSR4), leuD (CSC94_00870, A0A2G1QSY6), leuD (CSC94_02660, A0A2G1QTM1)
  (2R,3S)-3-isopropylmalate = (2S)-2-isopropylmalate [RHEA:32287]
Step 3 of 4: 3-isopropylmalate dehydrogenase (EC 1.1.1.85). Genes: leuB (CSC94_00850, A0A2G1QUA1)
  (2R,3S)-3-isopropylmalate + NAD(+) = 4-methyl-2-oxopentanoate + CO2 + NADH [RHEA:32271]
Step 4 of 4: branched-chain-amino-acid transaminase (EC 2.6.1.42). Genes: ilvE (CSC94_10140, A0A2G1QPG8)
  L-valine + 2-oxoglutarate = 3-methyl-2-oxobutanoate + L-glutamate [RHEA:24813]
  L-leucine + 2-oxoglutarate = 4-methyl-2-oxopentanoate + L-glutamate [RHEA:18321]
  L-isoleucine + 2-oxoglutarate = (S)-3-methyl-2-oxopentanoate + L-glutamate [RHEA:24801]
